Serine biosynthesis in SAR86 cluster bacterium

Genome GCA_023703515.1 (Gammaproteobacteria); 4 of 4 orthologous groups present.

- SerA, Phosphoglycerate dehydrogenase (COG0111; EC 1.1.1.95): M9B40_01900 (URQ63536.1, 365 aa), M9B40_02030 (URQ63560.1, 395 aa), M9B40_04210 (URQ62934.1, 308 aa)
  (2R)-3-phosphoglycerate + NAD(+) = 3-phosphooxypyruvate + NADH + H(+)
- SerC, Phosphoserine aminotransferase (COG1932; EC 2.6.1.52): M9B40_04445 (URQ62976.1, 360 aa)
  (1) O-phospho-L-serine + 2-oxoglutarate = 3-phosphooxypyruvate + L-glutamate. (2) 4-(phosphooxy)-L-threonine + 2-oxoglutarate = (R)-3-hydroxy-2-oxo-4-phosphooxybutanoate + L-glutamate
- SerB, Phosphoserine phosphatase (COG0560; EC 3.1.3.3): M9B40_03950 (URQ62887.1, 195 aa)
  (1) O-phospho-L-serine + H2O = L-serine + phosphate. (2) O-phospho-D-serine + H2O = D-serine + phosphate
- GlyA, Glycine/serine hydroxymethyltransferase (COG0112; EC 2.1.2.1): M9B40_04565 (URQ63726.1, 399 aa)
  (6R)-5,10-methylene-5,6,7,8-tetrahydrofolate + glycine + H2O = (6S)-5,6,7,8-tetrahydrofolate + L-serine
